Organism: Coffea canephora
Source: MapMan bin assignment (PLAZA 5.0)

A1 (16):
Cc00_g24390, Cc01_g04780, Cc01_g18830, Cc01_g21270, Cc02_g14610, Cc02_g14620, Cc02_g25130, Cc02_g39190, Cc03_g04690, Cc03_g10890, Cc04_g05670, Cc05_g04060, Cc05_g05170, Cc05_g08440, Cc08_g11630, Cc10_g08720

A2 (22):
Cc01_g03390, Cc01_g03510, Cc01_g03540, Cc01_g19430, Cc06_g11030, Cc06_g22200, Cc06_g22950, Cc07_g05800, Cc07_g05880, Cc08_g07010, Cc08_g07020, Cc08_g07030, Cc08_g07040, Cc09_g01930, Cc09_g02050, Cc09_g02570, Cc10_g04390, Cc10_g04410, Cc10_g04420, Cc10_g04430, Cc10_g04440, Cc10_g04450

C (5):
Cc00_g12220, Cc00_g12230, Cc01_g14130, Cc01_g05390, Cc04_g10310

D (10):
Cc08_g00730, Cc02_g37050, Cc07_g11360, Cc08_g00710, Cc04_g04260, Cc04_g02060, Cc06_g08420, Cc02_g34510, Cc08_g13820, Cc03_g01430

MapMan bin: Lipid metabolism > lipid degradation > phospholipase activities
Identifier: 5.7.2
Parent bin: Lipid metabolism > lipid degradation
Child terms with annotated genes: Lipid metabolism > lipid degradation > phospholipase activities > phospholipase A1 activities (16); Lipid metabolism > lipid degradation > phospholipase activities > phospholipase A2 activities (22); Lipid metabolism > lipid degradation > phospholipase activities > phospholipase C activities (5); Lipid metabolism > lipid degradation > phospholipase activities > phospholipase D activities (10)
